Purine synthesis in Staphylococcus nepalensis ERR2221195
Subsystem of AGORA2 Staphylococcus nepalensis ERR2221195, a genome-scale metabolic model of Staphylococcus nepalensis ERR2221195, version 2.01. It holds 11 reactions and 12 genes.

reaction | equation | compartment | EC | gene rule | PMID
adenylsuccinate lyase | N6-(1,2-Dicarboxyethyl)-AMP <=> AMP + Fumarate | cytosol | 4.3.2.2 | ERR2221195.contigs.RAST.CDS.759 | -
adenylosuccinate lyase | (S)-2-[5-Amino-1-(5-phospho-D-ribosyl)imidazole-4-carboxamido]succinate <=> 5-Amino-1-(5-Phospho-D-ribosyl)imidazole-4-carboxamide + Fumarate | cytosol | 4.3.2.2 | ERR2221195.contigs.RAST.CDS.759 | -
Phosphoribosylaminoimidazolecarboxamide Formyltransferase | 10-Formyltetrahydrofolate + 5-Amino-1-(5-Phospho-D-ribosyl)imidazole-4-carboxamide <=> 5-Formamido-1-(5-phospho-D-ribosyl)imidazole-4-carboxamide + 5,6,7,8-Tetrahydrofolate | cytosol | 2.1.2.3 | ERR2221195.contigs.RAST.CDS.1433 and ERR2221195.contigs.RAST.CDS.1433 | -
IMP Cyclohydrolase | H2O + IMP <=> 5-Formamido-1-(5-phospho-D-ribosyl)imidazole-4-carboxamide | cytosol | 2.1.2.3, 3.5.4.10 | ERR2221195.contigs.RAST.CDS.1433 and ERR2221195.contigs.RAST.CDS.1433 | -
Glutamine Phosphoribosyldiphosphate Amidotransferase | L-glutamine + H2O + 5-Phospho-alpha-D-ribose 1-diphosphate => L-glutamate + Diphosphate + 5-Phospho-beta-D-ribosylamine | cytosol | 2.4.2.14 | ERR2221195.contigs.RAST.CDS.1436 | -
phosphoribosylglycinamide synthetase | ATP + Glycine + 5-Phospho-beta-D-ribosylamine => ADP + N1-(5-Phospho-D-ribosyl)glycinamide + H+ + phosphate | cytosol | 6.3.4.13 | ERR2221195.contigs.RAST.CDS.1432 | -
phosphoribosylglycinamide formyltransferase, irreversible | 10-Formyltetrahydrofolate + N1-(5-Phospho-D-ribosyl)glycinamide => N2-Formyl-N1-(5-phospho-D-ribosyl)glycinamide + H+ + 5,6,7,8-Tetrahydrofolate | cytosol | 2.1.2.2 | ERR2221195.contigs.RAST.CDS.1434 | -
Phosphoribosylformylglycinamidine Synthase | ATP + N2-Formyl-N1-(5-phospho-D-ribosyl)glycinamide + L-glutamine + H2O => ADP + 2-(Formamido)-N1-(5-phospho-D-ribosyl)acetamidine + L-glutamate + H+ + phosphate | cytosol | 6.3.5.3 | ERR2221195.contigs.RAST.CDS.1439 and ERR2221195.contigs.RAST.CDS.1438 and ERR2221195.contigs.RAST.CDS.1437 | -
phosphoribosylaminoimidazole synthase | ATP + 2-(Formamido)-N1-(5-phospho-D-ribosyl)acetamidine => ADP + 5-amino-1-(5-phospho-D-ribosyl)imidazole + 2 H+ + phosphate | cytosol | 6.3.3.1 | ERR2221195.contigs.RAST.CDS.1435 | -
Phosphoribosylaminoimidazole carboxylase | 5-amino-1-(5-phospho-D-ribosyl)imidazole + ATP + Bicarbonate => 5-amino-1-(5-phospho-D-ribosyl)imidazole-4-carboxylate + ADP + H+ + phosphate | cytosol | 4.1.1.21 | ERR2221195.contigs.RAST.CDS.1441 and ERR2221195.contigs.RAST.CDS.1442 | -
phosphoribosylaminoimidazolesuccinocarboxamide synthase | 5-amino-1-(5-phospho-D-ribosyl)imidazole-4-carboxylate + L-aspartate + ATP => (S)-2-[5-Amino-1-(5-phospho-D-ribosyl)imidazole-4-carboxamido]succinate + ADP + H+ + phosphate | cytosol | 6.3.2.6 | ERR2221195.contigs.RAST.CDS.1440 | -